# RNA biosynthesis > transcriptional regulation > Homeobox  transcription factor superfamily > transcription factor (PHD)

Organism: Eucalyptus grandis
Source: MapMan bin assignment (PLAZA 5.0)

Genes assigned to this bin (1):
- LOC104453129 (homeobox protein HAT3.1)

Identifier: 15.5.3.8
Parent bin: RNA biosynthesis > transcriptional regulation > Homeobox  transcription factor superfamily
